Malonyl-CoA biosynthesis in Dendrobium officinale

Class: Lipid metabolism. Proteins placed by automatic annotation (unreviewed entries).

Sub-pathway: malonyl-CoA from acetyl-CoA
Step 1 of 1: acetyl-CoA carboxytransferase (EC 2.1.3.15). Genes: accD (DEOF_Cp028, X2CDI7)
  N(6)-carboxybiotinyl-L-lysyl-[protein] + acetyl-CoA = N(6)-biotinyl-L-lysyl-[protein] + malonyl-CoA [RHEA:54728]
